Organism: Streptomyces hoynatensis. Proteins placed by automatic annotation (unreviewed entries).

Member: 3-hydroxyacyl-CoA dehydrogenase (EC 1.1.1.35). Genes: D7294_24885 (A0A3A9YQW2), D7294_22325 (A0A3A9YSG6)
  a (3S)-3-hydroxyacyl-CoA + NAD(+) = a 3-oxoacyl-CoA + NADH + H(+) [RHEA:22432]

Pathway: fatty acid beta-oxidation (lipid metabolism) in Streptomyces hoynatensis.
